Organism: Halobiforma lacisalsi AJ5, genome GCF_000226975.2 (Euryarchaeota); 19 of 24 orthologous groups of one pathway present.

- CysG, Uroporphyrinogen-III C-methyltransferase (COG0007; EC 2.1.1.107): CHINAEXTREME_RS03955 (WP_007141172.1, 279 aa)
  uroporphyrinogen III + 2 S-adenosyl-L-methionine = precorrin-2 + 2 S-adenosyl-L-homocysteine + H(+)
- CobF, Precorrin-2 methylase (COG2243; EC 2.1.1.130): CHINAEXTREME_RS18585 (WP_007140733.1, 287 aa)
  precorrin-2 + S-adenosyl-L-methionine = precorrin-3A + S-adenosyl-L-homocysteine + H(+)
- CobJ, Precorrin-3B methylase (COG1010; EC 2.1.1.131): CHINAEXTREME_RS18600 (WP_007140730.1, 291 aa), CHINAEXTREME_RS18605 (WP_007140729.1, 332 aa)
  precorrin-3B + S-adenosyl-L-methionine = precorrin-4 + S-adenosyl-L-homocysteine + 3 H(+)
- CobM, Precorrin-4 methylase (COG2875; EC 2.1.1.133;EC 2.1.1.271): CHINAEXTREME_RS18590 (WP_007140732.1, 300 aa)
  precorrin-4 + S-adenosyl-L-methionine = precorrin-5 + S-adenosyl-L-homocysteine; Co-precorrin-4 + S-adenosyl-L-methionine = Co-precorrin-5A + S-adenosyl-L-homocysteine + H(+)
- CobL, Precorrin-6B methylase 1 (COG2241; EC 2.1.1.132): CHINAEXTREME_RS18565 (WP_007140738.1, 264 aa)
  precorrin-6B + 2 S-adenosyl-L-methionine = precorrin-8X + 2 S-adenosyl-L-homocysteine + CO2 + 3 H(+)
- CobL, Precorrin-6B methylase 2 (COG2242; EC 2.1.1.132): CHINAEXTREME_RS18580 (WP_007140734.1, 192 aa)
  precorrin-6B + 2 S-adenosyl-L-methionine = precorrin-8X + 2 S-adenosyl-L-homocysteine + CO2 + 3 H(+)
- CobH, Precorrin-8X methylmutase CbiC/CobH (COG2082; EC 5.4.99.61): CHINAEXTREME_RS18560 (WP_007140739.1, 274 aa)
  precorrin-8X + 3 H(+) = hydrogenobyrinate
- CobB, Cobyrinic acid a,c-diamide synthase (COG1797; EC 6.3.5.9;EC6.3.5.11): CHINAEXTREME_RS18575 (WP_007140735.1, 455 aa)
  hydrogenobyrinate + 2 L-glutamine + 2 ATP + 2 H2O = hydrogenobyrinate a,c-diamide + 2 L-glutamate + 2 ADP + 2 phosphate + 2 H(+); cob(II)yrinate + 2 L-glutamine + 2 ATP + 2 H2O = cob(II)yrinate a,c diamide + 2 L-glutamate + 2 ADP + 2 phosphate + 2 H(+)
- CobN, Cobalamin biosynthesis protein CobN, Mg-chelatase (COG1429; EC 6.6.1.2): CHINAEXTREME_RS18555 (WP_007140740.1, 1317 aa)
  hydrogenobyrinate a,c-diamide + Co(2+) + ATP + H2O = cob(II)yrinate a,c diamide + ADP + phosphate + 5 H(+)
- BtuR, ATP:corrinoid adenosyltransferase (COG2109; EC 2.5.1.17): CHINAEXTREME_RS15450 (WP_007142686.1, 228 aa)
  (1) 2 cob(II)alamin + reduced [electron-transfer flavoprotein] + 2 ATP = 2 adenosylcob(III)alamin + 2 triphosphate + oxidized [electron-transfer flavoprotein] + 3 H(+). (2) 2 cob(II)yrinate a,c diamide + reduced [electron-transfer flavoprotein] + 2 ATP = 2 adenosylcob(III)yrinate a,c-diamide + 2 triphosphate + oxidized [electron-transfer flavoprotein] + 3 H(+)
- PduO, Cob(II)alamin adenosyltransferase (COG2096; EC 2.5.1.17): CHINAEXTREME_RS11030 (WP_007143605.1, 177 aa)
  (1) 2 cob(II)alamin + reduced [electron-transfer flavoprotein] + 2 ATP = 2 adenosylcob(III)alamin + 2 triphosphate + oxidized [electron-transfer flavoprotein] + 3 H(+). (2) 2 cob(II)yrinate a,c diamide + reduced [electron-transfer flavoprotein] + 2 ATP = 2 adenosylcob(III)yrinate a,c-diamide + 2 triphosphate + oxidized [electron-transfer flavoprotein] + 3 H(+)
- CobQ, Cobyric acid synthase (COG1492; EC 6.3.5.10): CHINAEXTREME_RS15465 (WP_049918413.1, 543 aa)
  adenosylcob(III)yrinate a,c-diamide + 4 L-glutamine + 4 ATP + 4 H2O = adenosylcob(III)yrate + 4 L-glutamate + 4 ADP + 4 phosphate + 4 H(+)
- CbiB, Cobalamin biosynthesis protein CobD/CbiB (COG1270; EC 6.3.1.10): CHINAEXTREME_RS08795 (WP_007143166.1, 347 aa)
  (1) (R)-1-aminopropan-2-yl phosphate + adenosylcob(III)yrate + ATP = adenosylcob(III)inamide phosphate + ADP + phosphate + H(+). (2) (R)-1-aminopropan-2-ol + adenosylcob(III)yrate + ATP = adenosylcob(III)inamide + ADP + phosphate + H(+)
- CobY, GTP:adenosylcobinamide-phosphate guanylyltransferase (COG2266; EC 2.7.7.62): CHINAEXTREME_RS08785 (WP_007143164.1, 214 aa)
  adenosylcob(III)inamide phosphate + GTP + H(+) = adenosylcob(III)inamide-GDP + diphosphate
- CobS, Cobalamin synthase CobS (adenosylcobinamide-GDP ribazoletransferase) (COG0368; EC 2.7.8.26): CHINAEXTREME_RS08790 (WP_007143165.1, 252 aa)
  (1) alpha-ribazole + adenosylcob(III)inamide-GDP = adenosylcob(III)alamin + GMP + H(+). (2) alpha-ribazole 5'-phosphate + adenosylcob(III)inamide-GDP = adenosylcob(III)alamin 5'-phosphate + GMP + H(+)
- SirB, Sirohydrochlorin ferrochelatase (COG2138; EC 4.99.1.3): CHINAEXTREME_RS18620 (WP_007140726.1, 405 aa), CHINAEXTREME_RS19850 (WP_007140485.1, 324 aa)
  (1) Co-sirohydrochlorin + 2 H(+) = sirohydrochlorin + Co(2+). (2) Co-precorrin-2 + 3 H(+) = precorrin-2 + Co(2+)
- CbiG, Cobalt-precorrin 5A hydrolase (COG2073; EC 3.7.1.12): CHINAEXTREME_RS18595 (WP_007140731.1, 328 aa)
  Co-precorrin-5A + H2O = Co-precorrin-5B + acetaldehyde + H(+)
- CobT, NaMN:DMB phosphoribosyltransferase (COG2038; EC 2.4.2.21): CHINAEXTREME_RS08780 (WP_007143163.1, 402 aa)
  5,6-dimethylbenzimidazole + nicotinate beta-D-ribonucleotide = alpha-ribazole 5'-phosphate + nicotinate + H(+)
- CbiZ, Adenosylcobinamide hydrolase (COG1865; EC 3.5.1.90): CHINAEXTREME_RS08770 (WP_007143161.1, 285 aa)
  adenosylcob(III)inamide + H2O = (R)-1-aminopropan-2-ol + adenosylcob(III)yrate
Not found in this genome: CobK (COG2099), CobT2 (COG4547), CobU (COG2087), CbiK (COG4822), CbiD (COG1903)

Pathway or system: Cobalamine/B12 biosynthesis.
